Organism: Pseudooceanicola atlanticus. Proteins placed by automatic annotation (unreviewed entries).

Sub-pathway: isocitrate from oxaloacetate
Step 1 of 2: citrate synthase (unknown stereospecificity) (EC 2.3.3.16); citrate (Si)-synthase (EC 2.3.3.1). Genes: gltA (ATO9_11385, A0A0A0EGB5)
  oxaloacetate + acetyl-CoA + H2O = citrate + CoA + H(+) [RHEA:16845]
Step 2 of 2: aconitate hydratase (EC 4.2.1.3); 2-methylisocitrate dehydratase (EC 4.2.1.99). Genes: ATO9_15420 (A0A0A0ED21)
  citrate = D-threo-isocitrate [RHEA:10336]
  (2S,3R)-3-hydroxybutane-1,2,3-tricarboxylate = 2-methyl-cis-aconitate + H2O [RHEA:17941]

Sub-pathway: succinate from succinyl-CoA (ligase route)
Step 1 of 1: succinate--CoA ligase (ADP-forming) (EC 6.2.1.5); succinate--CoA ligase (GDP-forming) (EC 6.2.1.4). Genes: sucD (ATO9_03335, A0A0A0EJH1)
  succinate + ATP + CoA = succinyl-CoA + ADP + phosphate [RHEA:17661]
  GTP + succinate + CoA = succinyl-CoA + GDP + phosphate [RHEA:22120]
Step 1 of 1: succinate--CoA ligase (ADP-forming) (EC 6.2.1.5); succinate--CoA ligase (GDP-forming) (EC 6.2.1.4); malate--CoA ligase (EC 6.2.1.9). Genes: sucC (ATO9_03345, A0A0A0EHT7)
  succinate + ATP + CoA = succinyl-CoA + ADP + phosphate [RHEA:17661]
  GTP + succinate + CoA = succinyl-CoA + GDP + phosphate [RHEA:22120]
  (S)-malate + ATP + CoA = (S)-malyl-CoA + ADP + phosphate [RHEA:26193]

Sub-pathway: fumarate from succinate (eukaryal route)
Step 1 of 1: succinate dehydrogenase (EC 1.3.5.1). Genes: ATO9_03400 (A0A0A0EHU9), ATO9_03405 (A0A0A0EMX2)
  a quinone + succinate = fumarate + a quinol [RHEA:40523]

Sub-pathway: (S)-malate from fumarate
Step 1 of 1: fumarate hydratase (EC 4.2.1.2). Genes: fumC (ATO9_16870, A0A0A0EEU3)
  (S)-malate = fumarate + H2O [RHEA:12460]

Not placed at a step:
Other members. Genes: ATO9_20565 (A0A0A0EAF0), ATO9_18835 (A0A0A0EAX5), ATO9_11335 (A0A0A0EFT1), ATO9_03395 (A0A0A0EJP9)

Pathway: tricarboxylic acid cycle (carbohydrate metabolism) in Pseudooceanicola atlanticus.
